# Lysine degradation - Nosocomiicoccus ampullae
KEGG pathway namp00310
Organism: Nosocomiicoccus ampullae (Prokaryotes > Bacteria > Bacilli > Nosocomiicoccus)
Genes are placed on KEGG's reference pathway by orthology. The organism may not use every step.
Class: Metabolism > Amino acid metabolism

Reactions
* [Dihydrolipoyllysine-residue succinyltransferase] S-glutaryldihydrolipoyllysine => Glutaryl-CoA. Glutaryl-CoA + Enzyme N6-(dihydrolipoyl)lysine <=> CoA + [Dihydrolipoyllysine-residue succinyltransferase] S-glutaryldihydrolipoyllysine (R02571, EC 2.3.1.61). Catalysed by 2-oxoglutarate dehydrogenase E2 component (dihydrolipoamide succinyltransferase): odhB (KPF49_04435).
* Enzyme N6-(dihydrolipoyl)lysine => Enzyme N6-(lipoyl)lysine. Enzyme N6-(dihydrolipoyl)lysine + NAD+ <=> Enzyme N6-(lipoyl)lysine + NADH + H+ (R07618, EC 1.8.1.4). Catalysed by dihydrolipoyl dehydrogenase: lpdA (KPF49_02275).
* 4-Trimethylammoniobutanal => 4-Trimethylammoniobutanoate. 4-Trimethylammoniobutanal + NAD+ + H2O <=> 4-Trimethylammoniobutanoate + NADH + H+ (R03283, EC 1.2.1.3). Catalysed by aldehyde dehydrogenase (NAD+): KPF49_00815, KPF49_04930.
